One subsystem of Glutamicibacter_sp__S15_bc15__testmultiplegenomes_RAST_fbamodel_SEED_model (TheMEMOLab/SalmonMicrobialGenomeAtlas_SMGA), a genome-scale metabolic model of Glutamicibacter sp.: 5 reactions and 8 genes.
The model file names no subsystems; reactions are grouped by the subsystem or pathway that their identifiers have in BiGG, VMH, KEGG or MetaCyc, so a group may be only a fragment of its pathway.

- H2O + Glycerophosphocholine → H+ + Glycerol-3-phosphate + Choline in the cytosol_0. sn-Glycero-3-phosphocholine glycerophosphohydrolase (EC 3.1.4.2, 3.1.4.46), encoded by Glutamicibacter_sp._S15_bc15__testmultiplegenomes.RAST.CDS.684 or Glutamicibacter_sp._S15_bc15__testmultiplegenomes.RAST.CDS.555 or Glutamicibacter_sp._S15_bc15__testmultiplegenomes.RAST.CDS.1002 or Glutamicibacter_sp._S15_bc15__testmultiplegenomes.RAST.CDS.182 or Glutamicibacter_sp._S15_bc15__testmultiplegenomes.RAST.CDS.183.
- NADP + Glycerol-3-phosphate ⇌ NADPH + H+ + Glycerone-phosphate in the cytosol_0. sn-Glycerol-3-phosphate:NADP+ 2-oxidoreductase (EC 1.1.1.94), encoded by Glutamicibacter_sp._S15_bc15__testmultiplegenomes.RAST.CDS.2160.
- NAD + Glycerol-3-phosphate ⇌ NADH + H+ + Glycerone-phosphate in the cytosol_0. sn-Glycerol-3-phosphate:NAD+ 2-oxidoreductase (EC 1.1.1.8, 1.1.1.94), encoded by Glutamicibacter_sp._S15_bc15__testmultiplegenomes.RAST.CDS.2160.
- CTP + Glycerol-3-phosphate → PPi + CDPglycerol in the cytosol_0. CTP:sn-glycerol-3-phosphate cytidylyltransferase (EC 2.7.7.39), encoded by Glutamicibacter_sp._S15_bc15__testmultiplegenomes.RAST.CDS.2178 or Glutamicibacter_sp._S15_bc15__testmultiplegenomes.RAST.CDS.2122.
- H2O + Glycerophosphoethanolamine → H+ + Glycerol-3-phosphate + Aminoethanol in the cytosol_0. sn-Glycero-3-phosphoethanolamine glycerophosphohydrolase (EC 3.1.4.2, 3.1.4.46), encoded by Glutamicibacter_sp._S15_bc15__testmultiplegenomes.RAST.CDS.555 or Glutamicibacter_sp._S15_bc15__testmultiplegenomes.RAST.CDS.1002 or Glutamicibacter_sp._S15_bc15__testmultiplegenomes.RAST.CDS.684 or Glutamicibacter_sp._S15_bc15__testmultiplegenomes.RAST.CDS.183 or Glutamicibacter_sp._S15_bc15__testmultiplegenomes.RAST.CDS.182.

Subsystem: Glycerophospholipid metabolism